# 481629 targets

Organism: Arabidopsis lyrata
Source: PlantRegMap
Method: promoter motif matches that lie in conserved elements or pass the FunTFBS conservation filter

Targets with a functional binding site (FunTFBS) (28):
926906, 938836, 487446, 932254, 944827, 481796, 477478, 903118, 486921, 496401, 915831, 898505, 487079, 942918, 472218, 951522, 476902, 946940, 947132, 471972, 481583, 341951, 904843, 474213, 479510,
943924, 480128, 932132

Targets with a motif in a conserved element (255):
903706, 915787, 911407, 495133, 343239, 328390, 321803, 925394, 943925, 322499, 935864, 921105, 949097, 358820, 322168, 900335, 482149, 480865, 942381, 947978, 891021, 945355, 926706, 906528, 470733,
473830, 311362, 488600, 494013, 330772, 478147, 495970, 472321, 491451, 952566, 316389, 483527, 949425, 474494, 483853, 925990, 928695, 903709, 472836, 312123, 495467, 486180, 902899, 947440, 479030,
949816, 495769, 942835, 491885, 471459, 938493, 922500, 936978, 935867, 484620, 493913, 947253, 346655, 901307, 484938, 945245, 354651, 485072, 899464, 941931, 899665, 936757, 476898, 495830, 475103,
495605, 473282, 904752, 915224, 913152, 330015, 351234, 339529, 329722, 492927, 934782, 910743, 497133, 472963, 938278, 486404, 928480, 494440, 493127, 495217, 470597, 933660, 484195, 316696, 336003,
933578, 485048, 483437, 938494, 493291, 340454, 925045, 483451, 346095, 314194, 930357, 472093, 486412, 332090, 482416, 944807, 903252, 943735, 921381, 941263, 470669, 471336, 340056, 480733, 483622,
489619, 927290, 905901, 890272, 328547, 943881, 488427, 482274, 908290, 488997, 934838, 946413, 358984, 327340, 935483, 478467, 312133, 319167, 324045, 482252, 946510, 934913, 922249, 950840, 947625,
943265, 905913, 313393, 935334, 494398, 945445, 929257, 935868, 489009, 495330, 938540, 488838, 488060, 311407, 912055, 477067, 927567, 901281, 336232, 354951, 488292, 497377, 919629, 479554, 947913,
495812, 900551, 936241, 947385, 948204, 472827, 937074, 494266, 924881, 481013, 478382, 485729, 915222, 317848, 947583, 938234, 887452, 314476, 475218, 471756, 497265, 940006, 477159, 477804, 908648,
327073, 477023, 910877, 930999, 915223, 947951, 932769, 326334, 911792, 492164, 925648, 923418, 924306, 329065, 932865, 478975, 930382, 488138, 921583, 933315, 475311, 931009, 471166, 952338, 471799,
489919, 483772, 490980, 478830, 483066, 470596, 477523, 315394, 477135, 945865, 332511, 348708, 315379, 939174, 951424, 476536, 951789, 327725, 942719, 927146, 936167, 474659, 484960, 477329, 942514,
474045, 336969, 947229, 900990, 476098
